Organism: Candidatus Contubernalis alkalaceticus Z-7904, genome GCF_022558445.1 (Other_Bacillota); 9 of 11 orthologous groups of one pathway present.

- PrsA, Phosphoribosylpyrophosphate synthetase (COG0462; EC 2.7.6.1): HUE98_RS00525 (WP_241421960.1, 322 aa)
  D-ribose 5-phosphate + ATP = 5-phospho-alpha-D-ribose 1-diphosphate + AMP + H(+)
- HisG, ATP phosphoribosyltransferase (COG0040; EC 2.4.2.17): HUE98_RS13170 (WP_241421091.1, 290 aa)
  1-(5-phospho-beta-D-ribosyl)-ATP + diphosphate = 5-phospho-alpha-D-ribose 1-diphosphate + ATP
- HisI1, Phosphoribosyl-AMP cyclohydrolase (COG0139; EC 3.5.4.19): HUE98_RS12780 (WP_241421016.1, 111 aa)
  1-(5-phospho-beta-D-ribosyl)-5'-AMP + H2O = 1-(5-phospho-beta-D-ribosyl)-5-[(5-phospho-beta-D-ribosylamino)methylideneamino]imidazole-4-carboxamide
- HisA, Phosphoribosylformimino-5-aminoimidazole carboxamide ribonucleotide (ProFAR) isomerase (COG0106; EC 5.3.1.16): HUE98_RS12790 (WP_241421018.1, 238 aa)
  1-(5-phospho-beta-D-ribosyl)-5-[(5-phospho-beta-D-ribosylamino)methylideneamino]imidazole-4-carboxamide = 5-[(5-phospho-1-deoxy-D-ribulos-1-ylimino)methylamino]-1-(5-phospho-beta-D-ribosyl)imidazole-4-carboxamide
- HisF, Imidazole glycerol-phosphate, synthase subunit (COG0107; EC 4.3.2.10): HUE98_RS12785 (WP_241421017.1, 253 aa)
  5-[(5-phospho-1-deoxy-D-ribulos-1-ylimino)methylamino]-1-(5-phospho-beta-D-ribosyl)imidazole-4-carboxamide + L-glutamine = D-erythro-1-(imidazol-4-yl)glycerol 3-phosphate + 5-amino-1-(5-phospho-beta-D-ribosyl)imidazole-4-carboxamide + L-glutamate + H(+)
- HisH, Imidazole glycerol-phosphate synthase, glutamine amidotransferase subunit (COG0118; EC 4.3.2.10): HUE98_RS12795 (WP_241421019.1, 206 aa)
  5-[(5-phospho-1-deoxy-D-ribulos-1-ylimino)methylamino]-1-(5-phospho-beta-D-ribosyl)imidazole-4-carboxamide + L-glutamine = D-erythro-1-(imidazol-4-yl)glycerol 3-phosphate + 5-amino-1-(5-phospho-beta-D-ribosyl)imidazole-4-carboxamide + L-glutamate + H(+)
- HisB2, Imidazole glycerol-phosphate dehydratase (COG0131; EC 4.2.1.19): HUE98_RS12800 (WP_241423561.1, 178 aa)
  D-erythro-1-(imidazol-4-yl)glycerol 3-phosphate = 3-(imidazol-4-yl)-2-oxopropyl phosphate + H2O
- HIS2, Histidinol phosphatase, PHP family (COG1387; EC 3.1.3.15): HUE98_RS01000 (WP_241422046.1, 243 aa), HUE98_RS01005 (WP_241422047.1, 246 aa), HUE98_RS12775 (WP_241421015.1, 268 aa)
  L-histidinol phosphate + H2O = L-histidinol + phosphate
- HisD, Histidinol dehydrogenase (COG0141; EC 1.1.1.23): HUE98_RS12805 (WP_241421020.1, 426 aa)
  L-histidinol + 2 NAD(+) + H2O = L-histidine + 2 NADH + 3 H(+)
Not found in this genome: HisI2 (COG0140), HisB1/GmhB (COG0241)

Pathway or system: Histidine biosynthesis.
